Organism: Rhodobiaceae bacterium SMS8, genome GCA_003330885.1 (Alphaproteobacteria); 11 of 12 orthologous groups of one pathway present.

- ArgA, N-acetylglutamate synthase (COG1246; EC 2.3.1.1): RHODOSMS8_00984 (AWZ00534.1, 148 aa), RHODOSMS8_03184 (AWZ02694.1, 155 aa)
- ArgJ, Glutamate N-acetyltransferase (ornithine transacetylase) (COG1364; EC 2.3.1.1;EC 2.3.1.35): RHODOSMS8_02543 (AWZ02060.1, 455 aa)
- ArgB, N-acetylglutamate kinase (COG0548; EC 2.7.2.8): RHODOSMS8_03590 (AWZ03091.1, 300 aa)
- ArgC, N-acetyl-gamma-glutamylphosphate reductase (COG0002; EC 1.2.1.38): RHODOSMS8_01197 (AWZ00740.1, 320 aa)
- ArgD, Acetylornithine aminotransferase (COG4992; EC 2.6.1.11;EC 2.6.1.17): RHODOSMS8_03665 (AWZ03165.1, 399 aa)
- ArgE, Acetylornithine deacetylase (COG0624; EC 3.5.1.16): RHODOSMS8_03319 (AWZ02828.1, 487 aa), RHODOSMS8_03584 (AWZ03085.1, 392 aa), RHODOSMS8_03669 (AWZ03169.1, 387 aa)
- CarA, Carbamoylphosphate synthase small subunit (COG0505; EC 6.3.5.5): RHODOSMS8_01955 (AWZ01485.1, 386 aa)
- CarB, Carbamoylphosphate synthase large subunit (COG0458; EC 6.3.5.5): RHODOSMS8_01956 (AWZ01486.1, 1104 aa)
- ArgF, Ornithine carbamoyltransferase (COG0078; EC 2.1.3.3): RHODOSMS8_03666 (AWZ03166.1, 311 aa)
- ArgG, Argininosuccinate synthase (COG0137; EC 6.3.4.5): RHODOSMS8_02938 (AWZ02452.1, 404 aa)
- ArgH, Argininosuccinate lyase (COG0165; EC 4.3.2.1): RHODOSMS8_02674 (AWZ02189.1, 465 aa)
Not found in this genome: ArgD (COG0160)

Pathway or system: Arginine biosynthesis.
